Organism: Perkinsus chesapeaki. Proteins placed by automatic annotation (unreviewed entries).

Sub-pathway: D-glucuronate from myo-inositol
Step 1 of 1: inositol oxygenase (EC 1.13.99.1). Genes: FOL47_002704 (A0A7J6MDS1)
  myo-inositol + O2 = D-glucuronate + H2O + H(+) [RHEA:23696]

Pathway: myo-inositol degradation into D-glucuronate (polyol metabolism) in Perkinsus chesapeaki.
